Organism: Mus musculus (translated from human by orthology)
Evidence: text mining, prediction, high-throughput screens or automatic expansion of pathway diagrams; not curated as such by hand

Text-mined or predicted regulation:
- Transcription factors without a cited paper, each regulates transcription of [this gene product]: Cebpa, Ctcf, Gata2, Sox2, Stat1, Tal1 [PAZAR, DoRothEA confidence D]

Target: Wdr49
Identifier: A0A0N4SUK7